Condensation of Prophase Chromosomes

Organism: Xenopus tropicalis
Source: Reactome R-XTR-2299718; GO: mitotic chromosome condensation (GO:0007076)

Inferred computationally, by protein orthology, from the curated human pathway; names of forms and residue numbers follow that pathway's proteins.

References, PMID: 18367646, 20966048, 21498573, 20622854, 12208845, 12086618

Parent pathway: Mitotic Prophase

Steps in order:

Reaction 1: CDK1 phosphorylates condensin II subunit NCAPD3
ATP + Condensin II:Nucleosome with H4K20me1 => ADP + Phosphorylated Condensin II:Nucleosome
Compartment: nucleoplasm
Enzyme or catalyst: CCNB1:p-T161-CDK1, cyclin-dependent protein serine/threonine kinase activity (EC 2.7.11.22)
Where:
  Condensin II:Nucleosome with H4K20me1 = complex of Condensin II, Nucleosome with H3K4me2/3:H4K20me1
  Condensin II = complex of Ghost homologue of SMC2, NCAPG2, NCAPH2, Ghost homologue of SMC4, NCAPD3
  Nucleosome with H3K4me2/3:H4K20me1 = complex of 2 Histone H2B, 2 Histone H2A, 2 h4c3 {N6-methyl-L-lysine at 21}, 2 Ghost homologue of H3K4me2/3
  Histone H2B = any of h2bc11, Homologues of HIST3H2BB
  Homologues of HIST3H2BB = any of LOC100498553, LOC116411635, h2bc21, LOC100486870, h2bc11
  Histone H2A = any of h2ac17, Homologues of HIST1H2AB, Homologues of HIST1H2AJ, LOC100486672(2-129)
  Homologues of HIST1H2AB = any of LOC100487067(2-130), LOC100485548, LOC100487632(2-130), LOC116407737(2-130), h2ac13, LOC116411633, h2ax.2
  Homologues of HIST1H2AJ = any of LOC100487067(2-128), LOC100487632(2-128), LOC116407737(2-128)
  Phosphorylated Condensin II:Nucleosome = complex of Nucleosome with H3K4me2/3:H4K20me1, Phosphorylated Condensin II
  Phosphorylated Condensin II = complex of Ghost homologue of SMC2, NCAPG2, NCAPH2, Ghost homologue of SMC4, phospho-ncapd3 {O-phospho-L-threonine at 1415}
  CCNB1:p-T161-CDK1 = complex of p-T161-CDK1 (cdk1), ccnb1.2
  p-T161-CDK1 (cdk1): with O-phospho-L-threonine at 161
References, PMID: 21498573
Follows, from another pathway: Dephosphorylation of nuclear Cyclin B1:phospho-Cdc2 (Thr 14, Tyr15) complexes by Cdc25 phosphatases (in Cyclin A/B1/B2 associated events during G2/M transition)
Leads to: step 2

Reaction 2: PLK1 binds phosphorylated condensin II complex
p-T210-PLK1 (plk1) + Phosphorylated Condensin II:Nucleosome => p-T210-PLK1:Phosphorylated Condensin II:Nucleosome
Compartment: nucleoplasm
Where:
  p-T210-PLK1 (plk1): with O-phospho-L-threonine at 210
  p-T210-PLK1:Phosphorylated Condensin II:Nucleosome = complex of p-T210-PLK1 (plk1), Nucleosome with H3K4me2/3:H4K20me1, Phosphorylated Condensin II
References, PMID: 21498573
Follows, from another pathway: Cytosolic PLK1 translocates to the nucleus (in Regulation of PLK1 Activity at G2/M Transition)
Leads to: step 3

Reaction 3: PLK1 hyperphosphorylates Condensin II complex
ATP + p-T210-PLK1:Phosphorylated Condensin II:Nucleosome => ADP + Hyperphosphorylated Condensin II:Nucleosome
Compartment: nucleoplasm
Enzyme or catalyst: p-T210-PLK1:Phosphorylated Condensin II:Nucleosome, protein serine/threonine kinase activity (active unit: p-T210-PLK1 (plk1)) (EC 2.7.11.-)
Where:
  Hyperphosphorylated Condensin II:Nucleosome = complex of p-T210-PLK1 (plk1), Nucleosome with H3K4me2/3:H4K20me1, Hyperphosphorylated Condensin II
  Hyperphosphorylated Condensin II = complex of Ghost homologue of SMC2, phospho-ncaph2, phospho-ncapd3 {O-phospho-L-threonine at 1415, O-phospho-L-serine at 1419}, Ghost homologue of SMC4, p-S-NCAPG2
  phospho-ncaph2: with O-phospho-L-serine
  p-S-NCAPG2: with O-phospho-L-serine
References, PMID: 21498573

Reaction 4: SETD8 monomethylates histone H4
PHF8:Nucleosome with H3K4me2/3 + SAM => SAH + PHF8:Nucleosome with H3K4me2/3:H4K20me1
Compartment: nucleoplasm
Enzyme or catalyst: SETD8 (kmt5a), histone H4K20 methyltransferase activity
Where:
  PHF8:Nucleosome with H3K4me2/3 = complex of Nucleosome with H3K4me2/3, PHF8:Fe2+
  Nucleosome with H3K4me2/3 = complex of 2 h4c3, 2 Histone H2B, 2 Histone H2A, 2 Ghost homologue of H3K4me2/3
  PHF8:Fe2+ = complex of PHF8-2, Fe2+
  SAM = S-adenosyl-L-methionine zwitterion
  SAH = S-adenosyl-L-homocysteine zwitterion
  PHF8:Nucleosome with H3K4me2/3:H4K20me1 = complex of Nucleosome with H3K4me2/3:H4K20me1, PHF8:Fe2+
References, PMID: 20966048, 12208845, 12086618
Leads to: step 6, step 5

Reaction 5: PHF8 demethylates histone H4K20me1
PHF8:Nucleosome with H3K4me2/3:H4K20me1 + 2OG + O2 => CH2O + SUCCA + PHF8:Nucleosome with H3K4me2/3 + CO2
Compartment: nucleoplasm
Enzyme or catalyst: PHF8:Nucleosome with H3K4me2/3:H4K20me1, histone H4K20 demethylase activity (active unit: PHF8:Fe2+)
Where:
  2OG = 2-oxoglutarate(2-)
  CH2O = formaldehyde
  SUCCA = succinate(2-)
References, PMID: 20622854

Reaction 6: CDK1 phosphorylates PHF8
2 ATP + PHF8:Nucleosome with H3K4me2/3:H4K20me1 => 2 ADP + Nucleosome with H3K4me2/3:H4K20me1 + p-2S-PHF8:Fe2+
Compartment: nucleoplasm
Enzyme or catalyst: CCNB1:p-T161-CDK1, cyclin-dependent protein serine/threonine kinase activity (EC 2.7.11.22)
Where:
  p-2S-PHF8:Fe2+ = complex of phospho-phf8, Fe2+
  phospho-phf8: with O-phospho-L-serine at 33, O-phospho-L-serine at 84
References, PMID: 20622854
Follows, from another pathway: Dephosphorylation of nuclear Cyclin B1:phospho-Cdc2 (Thr 14, Tyr15) complexes by Cdc25 phosphatases (in Cyclin A/B1/B2 associated events during G2/M transition)

Members (23): LOC100485548, LOC100486672, LOC100486870, LOC100487067, LOC100487632, LOC100498553, LOC116407737, LOC116411633, LOC116411635, ccnb1.2, cdk1, h2ac13, h2ac17, h2ax.2, h2bc11, h2bc21, h4c3, kmt5a, ncapd3, ncapg2, ncaph2, phf8, plk1